A KEGG organism pathway
Organism: Ciconia boyciana (Oriental stork) (Eukaryotes > Animals > Birds > other Neoaves)
Genes are placed on KEGG's reference pathway by orthology. The organism may not use every step.
Only part of this genome's gene assignments is listed here.

Reaction sequence 1
(1) D-Galactose <=> alpha-D-Galactose (R10619, EC 5.1.3.3). Catalysed by aldose 1-epimerase: GALM (140649691).
(2) alpha-D-Galactose => alpha-D-Galactose 1-phosphate. ATP + alpha-D-Galactose <=> ADP + alpha-D-Galactose 1-phosphate (R01092, EC 2.7.1.6). Catalysed by galactokinase: GALK1 (140660293).
(3) alpha-D-Galactose 1-phosphate + UDP-glucose <=> UDP-alpha-D-galactose + D-Glucose 1-phosphate. UDP-glucose + alpha-D-Galactose 1-phosphate <=> D-Glucose 1-phosphate + UDP-alpha-D-galactose (R00955, EC 2.7.7.12). Catalysed by UDPglucose--hexose-1-phosphate uridylyltransferase: GALT (140650960).
(4) UDP-alpha-D-galactose <=> UDP-glucose. UDP-glucose <=> UDP-alpha-D-galactose (R00291, EC 5.1.3.2). Catalysed by UDP-glucose 4-epimerase: GALE (140662011).

Further reactions
- D-Tagatose 6-phosphate <=> D-Tagatose 1,6-bisphosphate. D-Tagatose 6-phosphate + ATP <=> D-Tagatose 1,6-bisphosphate + ADP (R03236, EC 2.7.1.11). Catalysed by 6-phosphofructokinase 1: PFKM (140644558), PFKP (140648518), PFKL (140654525).
- D-Tagatose 6-phosphate <=> D-Tagatose 1,6-bisphosphate. CTP + D-Tagatose 6-phosphate <=> CDP + D-Tagatose 1,6-bisphosphate (R03237, EC 2.7.1.11). Catalysed by 6-phosphofructokinase 1: PFKM, PFKP, PFKL.
- D-Tagatose 6-phosphate <=> D-Tagatose 1,6-bisphosphate. UTP + D-Tagatose 6-phosphate <=> UDP + D-Tagatose 1,6-bisphosphate (R03238, EC 2.7.1.11). Catalysed by 6-phosphofructokinase 1: PFKM, PFKP, PFKL.
- D-Tagatose 6-phosphate <=> D-Tagatose 1,6-bisphosphate. ITP + D-Tagatose 6-phosphate <=> IDP + D-Tagatose 1,6-bisphosphate (R03239, EC 2.7.1.11). Catalysed by 6-phosphofructokinase 1: PFKM, PFKP, PFKL.
- UDP-alpha-D-galactose => Lactose. UDP-alpha-D-galactose + D-Glucose <=> UDP + Lactose (R00503, EC 2.4.1.22). Catalysed by beta-1,4-galactosyltransferase 1: B4GALT1 (140651277); beta-1,4-galactosyltransferase 2: B4GALT2 (140654988).
- Lactose => alpha-D-Glucose + D-Galactose. Lactose + H2O <=> alpha-D-Glucose + D-Galactose (R01678, EC 3.2.1.108, 3.2.1.23). Catalysed by lactase-phlorizin hydrolase: LCT (140657361); beta-galactosidase: GLB1 (140648160).
- alpha-D-Glucose <=> alpha-D-Glucose 6-phosphate. ATP + alpha-D-Glucose <=> ADP + alpha-D-Glucose 6-phosphate (R01786, EC 2.7.1.1, 2.7.1.2). Catalysed by hexokinase: 140655336; glucokinase: GCK (140643912).
- alpha-D-Glucose 6-phosphate <=> alpha-D-Glucose. alpha-D-Glucose 6-phosphate + H2O <=> alpha-D-Glucose + Orthophosphate (R01788, EC 3.1.3.9). Catalysed by glucose-6-phosphatase: G6PC2 (140657373), G6PC3 (140662320), G6PC1 (140662431).
- alpha-D-Galactosyl-(1->3)-1D-myo-inositol <=> D-Galactose + myo-Inositol. alpha-D-Galactosyl-(1->3)-1D-myo-inositol + H2O <=> myo-Inositol + D-Galactose (R01194, EC 3.2.1.22). Catalysed by alpha-galactosidase: GLA (140658601).
- Raffinose => Sucrose. Raffinose + H2O <=> D-Galactose + Sucrose (R01103, EC 3.2.1.22). Catalysed by alpha-galactosidase: GLA.
- Sucrose => D-Glucose + D-Fructose. Sucrose + H2O <=> D-Fructose + D-Glucose (R00801, EC 3.2.1.20). Catalysed by alpha-glucosidase: 140655426; maltase-glucoamylase: 140645300, SI (140654032); lysosomal alpha-glucosidase: 140659255, GAA (140660212); neutral alpha-glucosidase C: GANC (140653704).
- Melibiose => D-Galactose + D-Glucose. Melibiose + H2O <=> D-Galactose + D-Glucose (R01101, EC 3.2.1.22). Catalysed by alpha-galactosidase: GLA.
- Stachyose => D-Galactose + Raffinose. Stachyose + H2O <=> Raffinose + D-Galactose (R03634, EC 3.2.1.22). Catalysed by alpha-galactosidase: GLA.
- D-Gal alpha 1->6D-Gal alpha 1->6D-Glucose => Melibiose + D-Galactose. D-Gal alpha 1->6D-Gal alpha 1->6D-Glucose + H2O <=> D-Galactose + Melibiose (R05549, EC 3.2.1.22). Catalysed by alpha-galactosidase: GLA.
- D-Glucose 1-phosphate <=> UDP-glucose. UTP + D-Glucose 1-phosphate <=> Diphosphate + UDP-glucose (R00289, EC 2.7.7.9). Catalysed by UTP--glucose-1-phosphate uridylyltransferase: UGP2 (140649726).
- D-Glucose 1-phosphate <=> alpha-D-Glucose 6-phosphate (R00959, EC 5.4.2.2). Catalysed by phosphoglucomutase: PGM1 (140653878); phosphoglucomutase / phosphopentomutase: PGM2 (140652556).
- 3-beta-D-Galactosyl-sn-glycerol <=> Glycerol + D-Galactose. 3-beta-D-Galactosyl-sn-glycerol + H2O <=> D-Galactose + Glycerol (R01104, EC 3.2.1.22). Catalysed by alpha-galactosidase: GLA.
- Epimelibiose <=> D-Mannose + D-Galactose. Epimelibiose + H2O <=> D-Mannose + D-Galactose (R01329, EC 3.2.1.22). Catalysed by alpha-galactosidase: GLA.
- Melibiitol <=> D-Sorbitol + D-Galactose. Melibiitol + H2O <=> D-Sorbitol + D-Galactose (R02926, EC 3.2.1.22). Catalysed by alpha-galactosidase: GLA.

The pathway described above: Galactose metabolism - Ciconia boyciana (Oriental stork)
KEGG pathway cboy00052
Class: Metabolism > Carbohydrate metabolism

Modules complete in this genome
- Galactose degradation, Leloir pathway, galactose => alpha-D-glucose-1P (M00632)
- UDP-Gal biosynthesis, Gal => UDP-Gal (M00554)
